Pathway: Drug metabolism - other enzymes - Leuresthes tenuis (California grunion)
KEGG pathway ltu00983
Organism: Leuresthes tenuis (California grunion) (Eukaryotes > Animals > Fishes > other Teleostei)
Genes are placed on KEGG's reference pathway by orthology. The organism may not use every step.
Only part of this genome's gene assignments is listed here.
Class: Metabolism > Xenobiotics biodegradation and metabolism

Reactions:
  Fluorouracil (JP19/USP/INN) => 5,6-Dihydro-5-fluorouracil. 5-FU + NADPH + H+ <=> 5,6-Dihydro-5-fluorouracil + NADP+ (R08226, EC 1.3.1.2). Catalysed by dihydropyrimidine dehydrogenase (NADP+): dpydb (140268813).
  alpha-Fluoro-beta-ureidopropionic acid => alpha-Fluoro-beta-alanine. alpha-Fluoro-beta-ureidopropionic acid + H2O <=> alpha-Fluoro-beta-alanine + CO2 + Ammonia (R08228, EC 3.5.1.6). Catalysed by beta-ureidopropionase: upb1 (140310267).
  Fluorouracil (JP19/USP/INN) <=> 5-Fluorouridine. 5-FU + alpha-D-Ribose 1-phosphate <=> 5-Fluorouridine + Orthophosphate (R08229, EC 2.4.2.3). Catalysed by uridine phosphorylase: upp1 (140316515), upp2 (140319484).
  5-Fluorouridine => 5-Fluorouridine monophosphate. 5-Fluorouridine + ATP <=> 5-Fluorouridine monophosphate + ADP (R08232, EC 2.7.1.48). Catalysed by uridine kinase: 140266895, uck2b (140269276), uckl1b (140271362), uckl1a (140272095), uck1 (140277503), uck2a (140312412).
  5-Fluorouridine monophosphate => 5-Fluorouridine diphosphate. ATP + 5-Fluorouridine monophosphate <=> ADP + 5-Fluorouridine diphosphate (R11891, EC 2.7.4.14). Catalysed by UMP-CMP kinase: cmpk1 (140269101).
  5-Fluorodeoxyuridine diphosphate => 5-Fluorodeoxyuridine triphosphate. ATP + 5-Fluorodeoxyuridine diphosphate <=> ADP + 5-Fluorodeoxyuridine triphosphate (R11895, EC 2.7.4.6). Catalysed by nucleoside-diphosphate kinase: nme4 (140273674).
  5-Fluorodeoxyuridine triphosphate => 5-Fluorodeoxyuridine monophosphate. 5-Fluorodeoxyuridine triphosphate + H2O <=> 5-Fluorodeoxyuridine monophosphate + Diphosphate (R11896, EC 3.6.1.23). Catalysed by dUTP diphosphatase: dut (140302135).
  5-Fluorodeoxyuridine monophosphate => 5-Fluorodeoxyuridine diphosphate. ATP + 5-Fluorodeoxyuridine monophosphate <=> ADP + 5-Fluorodeoxyuridine diphosphate (R11892, EC 2.7.4.14). Catalysed by UMP-CMP kinase: cmpk1.
  5-Fluorouridine diphosphate => 5-Fluorouridine triphosphate. ATP + 5-Fluorouridine diphosphate <=> ADP + 5-Fluorouridine triphosphate (R11894, EC 2.7.4.6). Catalysed by nucleoside-diphosphate kinase: nme4.
  Floxuridine (USP/INN) => 5-Fluorodeoxyuridine monophosphate. 5-Fluorodeoxyuridine + ATP <=> 5-Fluorodeoxyuridine monophosphate + ADP (R08233, EC 2.7.1.21). Catalysed by thymidine kinase: tk1 (140304969), tk2 (140313429).
  Fluorouracil (JP19/USP/INN) => 5-Fluorouridine monophosphate. 5-FU + 5-Phospho-alpha-D-ribose 1-diphosphate <=> 5-Fluorouridine monophosphate + Diphosphate (R08231, EC 2.4.2.10). Catalysed by uridine monophosphate synthetase: umps (140319629).
  Mercaptopurine (INN) => 6-Thiourate. 6-Mercaptopurine + 2 H2O + 2 Oxygen <=> 6-Thiourate + 2 Hydrogen peroxide (R08235, EC 1.17.3.2). Catalysed by xanthine dehydrogenase/oxidase: 140288919.
  Mercaptopurine (INN) => 6-Methylmercaptopurine. 6-Mercaptopurine + S-Adenosyl-L-methionine <=> 6-Methylmercaptopurine + S-Adenosyl-L-homocysteine (R08236, EC 2.1.1.67). Catalysed by thiopurine S-methyltransferase: 140275123.
  6-Methylmercaptopurine => 6-Methylthiopurine 5'-monophosphate ribonucleotide. 6-Methylmercaptopurine + 5-Phospho-alpha-D-ribose 1-diphosphate <=> 6-Methylthiopurine 5'-monophosphate ribonucleotide + Diphosphate (R08238, EC 2.4.2.8). Catalysed by hypoxanthine phosphoribosyltransferase: hprt1l (140306981), hprt1 (140318366).
  Mercaptopurine (INN) => 6-Thioinosine-5'-monophosphate. 6-Mercaptopurine + 5-Phospho-alpha-D-ribose 1-diphosphate <=> 6-Thioinosine-5'-monophosphate + Diphosphate (R08237, EC 2.4.2.8). Catalysed by hypoxanthine phosphoribosyltransferase: hprt1l, hprt1.
  6-Thioinosine-5'-monophosphate => 6-Methylthiopurine 5'-monophosphate ribonucleotide. 6-Thioinosine-5'-monophosphate + S-Adenosyl-L-methionine <=> 6-Methylthiopurine 5'-monophosphate ribonucleotide + S-Adenosyl-L-homocysteine (R08239, EC 2.1.1.67). Catalysed by thiopurine S-methyltransferase: 140275123.
  6-Thioxanthine 5'-monophosphate => 6-Thioguanosine monophosphate. 6-Thioxanthine 5'-monophosphate + ATP + L-Glutamine + H2O <=> 6-Thioguanosine monophosphate + AMP + Diphosphate + L-Glutamate (R08244, EC 6.3.5.2). Catalysed by GMP synthase (glutamine-hydrolysing): gmps (140314505).
  6-Thioguanosine monophosphate => 6-Methylthioguanosine monophosphate. 6-Thioguanosine monophosphate + S-Adenosyl-L-methionine <=> 6-Methylthioguanosine monophosphate + S-Adenosyl-L-homocysteine (R08246, EC 2.1.1.67). Catalysed by thiopurine S-methyltransferase: 140275123.
  Tioguanine (INN) => 6-Thioguanosine monophosphate. Thioguanine + 5-Phospho-alpha-D-ribose 1-diphosphate <=> 6-Thioguanosine monophosphate + Diphosphate (R08245, EC 2.4.2.8). Catalysed by hypoxanthine phosphoribosyltransferase: hprt1l, hprt1.
  SN38 glucuronide => SN-38. SN38 glucuronide + H2O <=> SN-38 + D-Glucuronate (R08260, EC 3.2.1.31). Catalysed by beta-glucuronidase: gusb (140279516).
